Lipoate biosynthesis in Desulfobacula toluolica Tol2

Genome GCF_000307105.1 (Thermodesulfobacteriota); 2 of 3 orthologous groups present.

- LipA, Lipoate synthase (COG0320; EC 2.8.1.8): TOL2_RS11305 (WP_014957573.1, 288 aa)
  [[Fe-S] cluster scaffold protein carrying a second [4Fe-4S](2+) cluster] + N(6)-octanoyl-L-lysyl-[protein] + 2 oxidized [2Fe-2S]-[ferredoxin] + 2 S-adenosyl-L-methionine + 4 H(+) = [[Fe-S] cluster scaffold protein] + N(6)-[(R)-dihydrolipoyl]-L-lysyl-[protein] + 4 Fe(3+) + 2 hydrogen sulfide + 2 5'-deoxyadenosine + 2 L-methionine + 2 reduced [2Fe-2S]-[ferredoxin]
- LipB, Lipoate-protein ligase B (COG0321; EC 2.3.1.181): TOL2_RS11300 (WP_014957572.1, 260 aa)
  octanoyl-[ACP] + L-lysyl-[protein] = N(6)-octanoyl-L-lysyl-[protein] + holo-[ACP] + H(+)
Not found in this genome: LplA (COG0095)
